# Protein modification > phosphorylation > CMGC protein kinase superfamily > CDK protein kinase families > protein kinase (CDKB)

Organism: Lonicera japonica
Source: MapMan bin assignment (PLAZA 5.0)

Genes assigned to this bin (1):
- Lj2A54T80

Identifier: 18.4.3.1.2
Parent bin: Protein modification > phosphorylation > CMGC protein kinase superfamily > CDK protein kinase families
